MapMan bin: Cellular respiration > oxidative phosphorylation > alternative NAD(P)H dehydrogenase activities > type-II NAD(P)H dehydrogenase activities > NAD(P)H dehydrogenase (NDA)
Species: Vaccinium macrocarpon
Database: MapMan bin assignment (PLAZA 5.0)
Identifier: 2.4.2.1.1
Parent bin: Cellular respiration > oxidative phosphorylation > alternative NAD(P)H dehydrogenase activities > type-II NAD(P)H dehydrogenase activities

Genes assigned to this bin (2):
- vmacro14600
- vmacro15875
